Terpenoid backbone biosynthesis in Bifidobacterium adolescentis ERR1022283
Subsystem of AGORA2 Bifidobacterium adolescentis ERR1022283, a genome-scale metabolic model of Bifidobacterium adolescentis ERR1022283, version 2.01. It holds 13 reactions and 7 genes.

reaction | equation | compartment | EC | gene rule | PMID
1-deoxy-D-xylulose 5-phosphate synthase | Glyceraldehyde 3-phosphate + H+ + Pyruvate -> CO2 + 1-deoxy-D-xylulose 5-phosphate | cytosol | 4.1.3.37 | ERR1022283.contigs.RAST.CDS.1457 | -
1-deoxy-D-xylulose reductoisomerase, reversible | 1-deoxy-D-xylulose 5-phosphate + H+ + NADPH <-> 2-C-methyl-D-erythritol 4-phosphate + NADP+ | cytosol | 1.1.1.267 | ERR1022283.contigs.RAST.CDS.795 | -
2-C-methyl-D-erythritol 4-phosphate cytidylyltransferase | 2-C-methyl-D-erythritol 4-phosphate + CTP + H+ -> 4-(cytidine 5-diphospho)-2-C-methyl-D-erythritol + Diphosphate | cytosol | 2.7.7.60 | ERR1022283.contigs.RAST.CDS.1717 | -
4-(cytidine 5-diphospho)-2-C-methyl-D-erythritol kinase | 4-(cytidine 5-diphospho)-2-C-methyl-D-erythritol + ATP -> 2-phospho-4-(cytidine 5-diphospho)-2-C-methyl-D-erythritol + ADP + H+ | cytosol | 2.7.1.148 | ERR1022283.contigs.RAST.CDS.2029 | -
2-C-methyl-D-erythritol 2,4-cyclodiphosphate synthase | 2-phospho-4-(cytidine 5-diphospho)-2-C-methyl-D-erythritol -> 2-C-methyl-D-erythritol 2,4-cyclodiphosphate + CMP | cytosol | 4.6.1.12 | ERR1022283.contigs.RAST.CDS.1217 | -
2C-methyl-D-erythritol 2,4 cyclodiphosphate dehydratase | 2-C-methyl-D-erythritol 2,4-cyclodiphosphate + NADH -> 1-hydroxy-2-methyl-2-(E)-butenyl 4-diphosphate + H2O + NAD+ | cytosol | 1.17.7.1 | ERR1022283.contigs.RAST.CDS.796 | -
1-hydroxy-2-methyl-2-(E)-butenyl 4-diphosphate reductase (dmpp) | 1-hydroxy-2-methyl-2-(E)-butenyl 4-diphosphate + H+ + NADH -> Dimethylallyl diphosphate + H2O + NAD+ | cytosol | 1.17.1.2 | ERR1022283.contigs.RAST.CDS.913 | -
4-hydroxy-3-methylbut-2-enyl diphosphate reductase (NADP), reversible | 1-hydroxy-2-methyl-2-(E)-butenyl 4-diphosphate + H+ + NADPH <-> Dimethylallyl diphosphate + H2O + NADP+ | cytosol | 1.17.1.2 | ERR1022283.contigs.RAST.CDS.913 | -
1-hydroxy-2-methyl-2-(E)-butenyl 4-diphosphate reductase (ipdp) | 1-hydroxy-2-methyl-2-(E)-butenyl 4-diphosphate + H+ + NADH -> H2O + Isopentenyl diphosphate + NAD+ | cytosol | 1.17.1.2 | ERR1022283.contigs.RAST.CDS.913 | -
all-trans-Heptaprenyltransferase | all-trans-Heptaprenyl diphosphate + Isopentenyl diphosphate -> all-trans-Octaprenyl diphosphate + Diphosphate | cytosol | 2.5.1.90 | - | -
trans-hexaprenyltranstransferase | all-trans-Hexaprenyl diphosphate + Isopentenyl diphosphate -> all-trans-Heptaprenyl diphosphate + Diphosphate | cytosol | 2.5.1.30 | - | -
Hexaprenyl-pyrophosphate-synthase | Farnesyl diphosphate + 3 Isopentenyl diphosphate -> all-trans-Hexaprenyl diphosphate + 3 Diphosphate | cytosol | 2.5.1.83 | - | -
isopentenyl-diphosphateNAD(P)+ oxidoreductase | 1-hydroxy-2-methyl-2-(E)-butenyl 4-diphosphate + H+ + NADPH -> H2O + Isopentenyl diphosphate + NADP+ | cytosol | 1.17.1.2 | ERR1022283.contigs.RAST.CDS.913 | -